# TRIM13
Organism: Homo sapiens

Predicted complexes listed under this subunit:
- TRIM13, ELOVL2 [hu.MAP2]
- TRIM13, KIR3DL2 [hu.MAP3]
- TRIM13, TMEM130 [hu.MAP3]
- TRIM13, KIR3DL2, TMEM35B [hu.MAP3]